Lipoate biosynthesis in Woronichinia naegeliana WA131

Genome GCA_025370055.1 (Cyanobacteriota); 3 of 3 orthologous groups present.

- LipA, Lipoate synthase (COG0320; EC 2.8.1.8): KA717_09955 (UXE62975.1, 289 aa), KA717_33495 (UXE60414.1, 298 aa)
- LipB, Lipoate-protein ligase B (COG0321; EC 2.3.1.181): KA717_27085 (UXE59457.1, 226 aa)
- LplA, Lipoate-protein ligase A (COG0095; EC 6.3.1.20): KA717_27075 (UXE59455.1, 262 aa)
